Coenzyme A biosynthesis in Jeotgalicoccus meleagridis

Class: Cofactor biosynthesis. Proteins placed by automatic annotation (unreviewed entries).

Sub-pathway: CoA from (R)-pantothenate
Step 3 of 5: phosphopantothenoylcysteine decarboxylase (EC 4.1.1.36); phosphopantothenate--cysteine ligase (CTP) (EC 6.3.2.5). Genes: coaBC (JEODO184_01631, A0A6V7RNT7)
  N-[(R)-4-phosphopantothenoyl]-L-cysteine + H(+) = (R)-4'-phosphopantetheine + CO2 [RHEA:16793]
  (R)-4'-phosphopantothenate + L-cysteine + CTP = N-[(R)-4-phosphopantothenoyl]-L-cysteine + CMP + diphosphate + H(+) [RHEA:19397]
Step 4 of 5: pantetheine-phosphate adenylyltransferase (EC 2.7.7.3). Genes: coaD (JEODO184_01666, A0A6V7RMZ7)
  (R)-4'-phosphopantetheine + ATP + H(+) = 3'-dephospho-CoA + diphosphate [RHEA:19801]
Step 5 of 5: dephospho-CoA kinase (EC 2.7.1.24). Genes: coaE (JEODO184_01060, A0A6V7RG53)
  3'-dephospho-CoA + ATP = ADP + CoA + H(+) [RHEA:18245]
